Organism: Rhodnius prolixus. Proteins placed by automatic annotation (unreviewed entries).

Sub-pathway: AMP from IMP
Step 1 of 2: adenylosuccinate synthase (EC 6.3.4.4). Genes: RPRC013729 (T1IBQ9)
  IMP + L-aspartate + GTP = N(6)-(1,2-dicarboxyethyl)-AMP + GDP + phosphate + 2 H(+) [RHEA:15753]
Step 2 of 2: adenylosuccinate lyase (EC 4.3.2.2). Genes: R4FLQ8
  (2S)-2-[5-amino-1-(5-phospho-beta-D-ribosyl)imidazole-4-carboxamido]succinate = 5-amino-1-(5-phospho-beta-D-ribosyl)imidazole-4-carboxamide + fumarate [RHEA:23920]
  N(6)-(1,2-dicarboxyethyl)-AMP = fumarate + AMP [RHEA:16853]

Not placed at a step:
Other members. Genes: RPRC000678 (T1H9H5)

Pathway: AMP biosynthesis via de novo pathway (purine metabolism) in Rhodnius prolixus.
